Organism: Triticum turgidum
Source: MapMan bin assignment (PLAZA 5.0)

Genes assigned to this bin (6):
TRITD2Av1G295120, TRITD2Av1G014310, TRITD2Bv1G018790, TRITD7Bv1G130100, TRITD7Av1G173020, TRITD2Bv1G264510

MapMan bin: Vesicle trafficking > post-Golgi trafficking > vacuolar protein sorting > storage vacuole sorting receptor (RMR)
Identifier: 22.3.3.2
Parent bin: Vesicle trafficking > post-Golgi trafficking > vacuolar protein sorting
